AMP biosynthesis via salvage pathway in Cryoendolithus antarcticus

Class: Purine metabolism. Proteins placed by automatic annotation (unreviewed entries).

Sub-pathway: AMP from adenine
Step 1 of 1: adenine phosphoribosyltransferase (EC 2.4.2.7). Genes: B0A48_01133 (A0A1V8TSF6), B0A48_00327 (A0A1V8TU74)
  AMP + diphosphate = 5-phospho-alpha-D-ribose 1-diphosphate + adenine [RHEA:16609]

Sub-pathway: AMP from adenosine
Step 1 of 1: adenosine kinase (EC 2.7.1.20). Genes: B0A48_09867 (A0A1V8T2Y1), B0A48_05154 (A0A1V8TER3)
  adenosine + ATP = AMP + ADP + H(+) [RHEA:20824]
